Adenosylcobalamin biosynthesis in Winogradskyella arenosi

Class: Cofactor biosynthesis. Proteins placed by automatic annotation (unreviewed entries).

Sub-pathway: adenosylcobalamin from cob(II)yrinate a,c-diamide
Step 2 of 7: corrinoid adenosyltransferase (EC 2.5.1.17). Genes: DFQ08_103354 (A0A368ZHP0)
  2 cob(II)yrinate a,c diamide + reduced [electron-transfer flavoprotein] + 2 ATP = 2 adenosylcob(III)yrinate a,c-diamide + 2 triphosphate + oxidized [electron-transfer flavoprotein] + 3 H(+) [RHEA:11528]
  2 cob(II)alamin + reduced [electron-transfer flavoprotein] + 2 ATP = 2 adenosylcob(III)alamin + 2 triphosphate + oxidized [electron-transfer flavoprotein] + 3 H(+) [RHEA:28671]
